Organism: Roseicella frigidaeris. Proteins placed by automatic annotation (unreviewed entries).

Sub-pathway: XMP from xanthine
Step 1 of 1: xanthine phosphoribosyltransferase (EC 2.4.2.22); hypoxanthine phosphoribosyltransferase (EC 2.4.2.8). Genes: gpt (DOO78_04090, A0A327MDW5)
  XMP + diphosphate = xanthine + 5-phospho-alpha-D-ribose 1-diphosphate [RHEA:10800]
  IMP + diphosphate = hypoxanthine + 5-phospho-alpha-D-ribose 1-diphosphate [RHEA:17973]
  GMP + diphosphate = guanine + 5-phospho-alpha-D-ribose 1-diphosphate [RHEA:25424]

Pathway: XMP biosynthesis via salvage pathway (purine metabolism) in Roseicella frigidaeris.
